Organism: Pisum sativum
Source: MapMan bin assignment (PLAZA 5.0)

Genes assigned to this bin (1):
- Psat2g008080

MapMan bin: Protein modification > phosphorylation > protein aspartate phosphatase superfamily > FCP phosphatase families > subcluster G phosphatase
Identifier: 18.4.26.1.4
Parent bin: Protein modification > phosphorylation > protein aspartate phosphatase superfamily > FCP phosphatase families
